superpathway of acetyl-CoA biosynthesis

Organism: Daucus carota subsp. Sativus
Source: CarrotCyc enzyme list, placed on PMN pathways by enzyme name (computationally predicted pathway/genome database)

Identifier: PWY-5173
Pathway class: Acetyl-CoA Biosynthesis
Sub-pathways: acetyl-CoA biosynthesis III (from citrate); pyruvate decarboxylation to acetyl CoA
Linked pathways: pyruvate -> Calvin-Benson-Bassham cycle -> glycolysis IV (plant cytosol)
Evidence in the reference record: curator inference

Summary (from the reference record of this pathway):
Acetyl-CoA is a central metabolite that plays important roles in many aspects of metabolism. In plant cells, there are at least four distinct acetyl-CoA pools in different subcellular compartments, the cytosol, the mitochondrion, the plastid, and the microbody. Each pool is used in the biosynthesis of distinct metabolites in the corresponding subcellular location. The cytosolic acetyl-CoAs are substrates for the synthesis of many secondary metabolites including flavonoids and terpenoids, and very long chain fatty acids which are themselves substrates for storage lipids and cuticle waxes. The mitochondrial acetyl-CoAs feed into the TCA cycle for the generation of energy and reducing power. The plastid acetyl-CoAs serve as precursors of de novo fatty acid biosynthesis. In the glyoxysome, acetyl-CoAs generated from the breakdown of storage lipids are converted to carbohydrates via the glyoxylate cycle and gluconeogenesis. Research advances in the recent years have addressed questions concerning where the individual acetyl-CoA pools are made from, especially for the mitochondrial, plastid and cytosolic pools. In the mitochondrion and plastid, acetyl-CoA is derived from pyruvate by pyruvate dehydrogenase complex composed of three enzyme activities, pyruvate dehydrogenase, dihydrolipoyl acetyltransferase, and dihydrolipoyl dehydrogenase. Pyruvate is generated from glycolysis in the cytosol which then enters the mitochondrion. In the plastid, pyruvate is generated from the Calvin cycle. Plants have two forms of pyruvate dehydrogenase complex, one in the plastid and the other in the mitochondrion. The two complexes differ in many aspects of enzyme characteristics and regulations. In the cytosol, acetyl-CoA is generated from citrate, which itself is derived from the TCA cycle and exported out of the mitochondrion. The conversion of citrate to acetyl-CoA is catalyzed by citrate-ATP lyase. This enzyme activity has only been detected in plants and vertebrates.

Reactions in order:
[acetyl-CoA biosynthesis III (from citrate)]
1. citrate + coenzyme A + ATP => oxaloacetate + acetyl-CoA + phosphate + ADP (EC 2.3.3.8; ATP-CITRATE-PRO-S--LYASE-RXN)
   enzyme: ATP-citrate synthase, encoded by DCAR_002512, DCAR_026981, DCAR_031119, DCAR_029803
[pyruvate decarboxylation to acetyl CoA]
2. coenzyme A + a [pyruvate dehydrogenase E2 protein] N6-S-acetyldihydrolipoyl-L-lysine => acetyl-CoA + a [pyruvate dehydrogenase E2 protein] N6-dihydrolipoyl-L-lysine (EC 2.3.1.12; RXN0-1133)
   enzyme: lipoate acetyltransferase, encoded by DCAR_007637, DCAR_005825, DCAR_006377, DCAR_026406, DCAR_023667, DCAR_027232
   follows step 4
3. a [pyruvate dehydrogenase E2 protein] N6-dihydrolipoyl-L-lysine + NAD+ => a [pyruvate dehydrogenase E2 protein] N6-lipoyl-L-lysine + NADH + H+ (EC 1.8.1.4; RXN0-1132)
   enzyme: dihydrolipoamide dehydrogenase, encoded by DCAR_026965, DCAR_029358, DCAR_026968, DCAR_002529, DCAR_023341
4. pyruvate + a [pyruvate dehydrogenase E2 protein] N6-lipoyl-L-lysine + H+ => a [pyruvate dehydrogenase E2 protein] N6-S-acetyldihydrolipoyl-L-lysine + CO2 (EC 1.2.4.1; RXN0-1134)
   enzyme: pyruvate:[dihydrolipoyllysine-residue acetyltransferase]-lipoyllysine 2-oxidoreductase, encoded by DCAR_016239, DCAR_032213, DCAR_007113, DCAR_007886, DCAR_007887, DCAR_002977, DCAR_003906, DCAR_003907, DCAR_026253, DCAR_026571

Genes (25): DCAR_002512, DCAR_026981, DCAR_031119, DCAR_029803, DCAR_007637, DCAR_005825, DCAR_006377, DCAR_026406, DCAR_023667, DCAR_027232, DCAR_026965, DCAR_029358, DCAR_026968, DCAR_002529, DCAR_023341, DCAR_016239, DCAR_032213, DCAR_007113, DCAR_007886, DCAR_007887, DCAR_002977, DCAR_003906, DCAR_003907, DCAR_026253, DCAR_026571
